Murein Biosynthesis in Isoptericola dokdonensis DS 3
Subsystem of EMBL GEMs Isoptericola dokdonensis DS 3, a genome-scale metabolic model of Isoptericola dokdonensis DS 3. It holds 3 reactions and 2 genes.
The model file names no subsystems; reactions are grouped by the subsystem or pathway that their identifiers have in BiGG, VMH, KEGG or MetaCyc, so a group may be only a fragment of its pathway.

1. Murein polymerizing transglycosylase
   2 Undecaprenyl-diphospho-N-acetylmuramoyl-(N-acetylglucosamine)-L-ala-D-glu-meso-2,6-diaminopimeloyl-D-ala-D-ala [cytosol] -> 2 H+ [cytosol] + 2 Undecaprenyl diphosphate [cytosol] + Two linked disacharide pentapeptide murein units (uncrosslinked, middle of chain) [periplasm]
   Genes: WP_068203244.1

2. Murein crosslinking transpeptidase 1A:(A2pm->D-ala) (periplasm)
   Two linked disacharide pentapeptide murein units (uncrosslinked, middle of chain) -> D-Alanine + Two disacharide linked murein units, pentapeptide crosslinked tetrapeptide (A2pm->D-ala) (middle of chain)  (periplasm)
   Genes: WP_068203215.1

3. Murein L,D-carboxypeptidase (murein5px4p) (periplasm), EC 3.4.17.13
   H2O + Two disacharide linked murein units, pentapeptide crosslinked tetrapeptide (A2pm->D-ala) (middle of chain) -> D-Alanyl-D-alanine + Two disacharide linked murein units, tripeptide crosslinked tetrapeptide (A2pm->D-ala) (middle of chain)  (periplasm)